RNA biosynthesis > organelle machinery > RNA polymerase activities > plastid-encoded RNA polymerase (PEP) complex > essential co-factor components > component PAP3/TAC10
Trifolium pratense, MapMan bin assignment (PLAZA 5.0)

Identifier: 15.6.1.2.2.3
Parent bin: RNA biosynthesis > organelle machinery > RNA polymerase activities > plastid-encoded RNA polymerase (PEP) complex > essential co-factor components

Genes assigned to this bin (1):
- TPR.G26148
